A KEGG organism pathway
Organism: Hafnia paralvei (Prokaryotes > Bacteria > Enterobacteria > Hafnia)
The steps and any description are KEGG's general ones. This genome's genes are matched to them by orthology.
Only part of this genome's gene assignments is listed here.

[Reactions]
O-1-Alk-1-enyl-2-acyl-sn-glycero-3-phosphoethanolamine => 1-(1-Alkenyl)-sn-glycero-3-phosphoethanolamine. O-1-Alk-1-enyl-2-acyl-sn-glycero-3-phosphoethanolamine + H2O <=> 1-(1-Alkenyl)-sn-glycero-3-phosphoethanolamine + Carboxylate (R07379, EC 3.1.1.4). Catalysed by phospholipase A1/A2: AL518_03740.
1-Radyl-2-acyl-sn-glycero-3-phosphocholine => 1-Organyl-2-lyso-sn-glycero-3-phosphocholine. 1-Radyl-2-acyl-sn-glycero-3-phosphocholine + H2O <=> 1-Organyl-2-lyso-sn-glycero-3-phosphocholine + Carboxylate (R07387, EC 3.1.1.4). Catalysed by phospholipase A1/A2: AL518_03740.

The pathway described above: Ether lipid metabolism - Hafnia paralvei
KEGG pathway hpar00565
Class: Metabolism > Lipid metabolism
